# Longevity regulating pathway - Cavia porcellus (domestic guinea pig)
KEGG pathway cpoc04211
Organism: Cavia porcellus (domestic guinea pig) (Eukaryotes > Animals > Mammals > Rodents)
Genes are placed on KEGG's reference pathway by orthology. The organism may not use every step.
Class: Organismal Systems > Aging

[Interactions and regulation (reference wiring, genes placed by orthology)]
Kl inhibits Insr and Irs1/Irs4.
Insr activates Irs1/Irs4.
Irs1/Irs4 activates Pik3cd group (Pik3cd, Pik3cb, Pik3ca, Pik3r1, Pik3r2, Pik3r3).
Pik3cd group activates Phosphatidylinositol-3,4,5-trisphosphate.
Phosphatidylinositol-3,4,5-trisphosphate activates Akt1/Akt2/Akt3.
Akt1/Akt2/Akt3 activates Adcy1 group (Adcy1, Adcy2, Adcy3, Adcy4, Adcy5, Adcy6, Adcy7, Adcy8, Adcy9).
Akt1/Akt2/Akt3 activates Mtor/Rptor/Akt1s1 by phosphorylation.
Akt1/Akt2/Akt3 inhibits the complex of Tsc2 + Tsc1.
Akt1/Akt2/Akt3 inhibits Foxo1/Foxo3 by phosphorylation.
Adcy1 group activates 3',5'-Cyclic AMP.
3',5'-Cyclic AMP activates Prkacb/Prkaca.
Prkacb/Prkaca inhibits Foxo1/Foxo3 by phosphorylation.
Prkacb/Prkaca induces expression of Ehmt2/Ehmt1.
Foxo1/Foxo3 induces expression of Sod2, Cat and Atg5.
The complex of Tsc2 + Tsc1 inhibits Rheb.
Rheb activates Mtor/Rptor/Akt1s1.
Mtor/Rptor/Akt1s1 activates Rps6kb2/Rps6kb1 by phosphorylation.
Mtor/Rptor/Akt1s1 inhibits the complex of Ulk1 + Rb1cc1 + Atg13 + Atg101 and Eif4ebp1 by phosphorylation.
Eif4ebp1 inhibits Eif4e/Eif4e1b/Eif4e2.
Ins activates Insr.
Igf1 activates Igf1r.
Igf1r activates Hras/Kras/Nras.
Hras/Kras/Nras activates Pik3cd group.
Kl inhibits Igf1r.
Sirolimus activates Mtor/Rptor/Akt1s1.
Adipoq activates Adipor2/Adipor1.
Adipor2/Adipor1 activates Appl1.
Appl1 activates Calcium cation.
Calcium cation activates Camkk2.
Camkk2 activates Prkaa2 group (Prkaa2, Prkaa1, Prkab1, Prkab2, Prkag2, Prkag1, Prkag3) and Camk4 by phosphorylation.
Prkaa2 group activates the complex of Tsc2 + Tsc1 by phosphorylation.
Prkaa2 group activates NAD+.
Prkaa2 group inhibits Mtor/Rptor/Akt1s1.
Prkaa2 group activates Foxo1/Foxo3.
NAD+ activates Sirt1.
Sirt1 activates Ppargc1a and Foxo1/Foxo3.
Sirt1 inhibits Bax, Tp53, Nfkb1/Rela and Pparg.
Camk4 indirectly induces expression of Ppargc1a.
Metformin indirectly activates Prkaa2 group.
Metformin indirectly inhibits Mtor/Rptor/Akt1s1.
AMP indirectly activates Stk11.
Stk11 activates Prkaa2 group by phosphorylation.
Tp53 induces expression of Sesn1/Sesn3/Sesn2.
Sesn1/Sesn3/Sesn2 activates Prkaa2 group.
Resveratrol indirectly activates Sirt1.

[Genes]
Pik3cd (100720622): phosphatidylinositol 4,5-bisphosphate 3-kinase catalytic subunit delta isoform isoform X1 [K00922; EC 2.7.1.153]
Pik3cb (100727986): phosphatidylinositol 4,5-bisphosphate 3-kinase catalytic subunit beta isoform [K00922; EC 2.7.1.153]
Pik3ca (100735084): LOW QUALITY PROTEIN: phosphatidylinositol 4,5-bisphosphate 3-kinase catalytic subunit alpha isoform [K00922; EC 2.7.1.153]
Bax (100730890): apoptosis regulator BAX isoform X1 [K02159]
Nfkb1 (100730075): nuclear factor NF-kappa-B p105 subunit isoform X1 [K02580]
Pik3r1 (100730242): LOW QUALITY PROTEIN: phosphatidylinositol 3-kinase regulatory subunit alpha [K02649]
Pik3r2 (100734044): phosphatidylinositol 3-kinase regulatory subunit beta [K02649]
Pik3r3 (100734206): phosphatidylinositol 3-kinase regulatory subunit gamma isoform X1 [K02649]
Hras (100735038): GTPase HRas isoform X1 [K02833]
Eif4e (100718596): eukaryotic translation initiation factor 4E [K03259]
Eif4e1b (100724587): eukaryotic translation initiation factor 4E type 1B [K03259]
Eif4e2 (100733247): eukaryotic translation initiation factor 4E type 2 isoform X1 [K03259]
Cat (100135492): catalase [K03781; EC 1.11.1.6]
Prkacb (100712694): cAMP-dependent protein kinase catalytic subunit beta isoform X1 [K04345; EC 2.7.11.11]
Prkaca (100735694): cAMP-dependent protein kinase catalytic subunit alpha isoform X1 [K04345; EC 2.7.11.11]
Atf4 (100732296): cyclic AMP-dependent transcription factor ATF-4 [K04374]
Atf2 (100726889): LOW QUALITY PROTEIN: cyclic AMP-dependent transcription factor ATF-2 [K04450]
Tp53 (100379269): cellular tumor antigen p53 [K04451]
Akt1 (100714724): RAC-alpha serine/threonine-protein kinase [K04456; EC 2.7.11.1]
Akt2 (100719925): RAC-beta serine/threonine-protein kinase [K04456; EC 2.7.11.1]
Akt3 (100724315): LOW QUALITY PROTEIN: RAC-gamma serine/threonine-protein kinase [K04456; EC 2.7.11.1]
Ins (100379579): insulin precursor [K04526]
Insr (100718484): insulin receptor isoform X1 [K04527; EC 2.7.10.1]
Sod2 (100135623): superoxide dismutase [Mn], mitochondrial [K04564; EC 1.15.1.1]
Rps6kb2 (100722430): ribosomal protein S6 kinase beta-2 isoform X1 [K04688; EC 2.7.11.1]
Rps6kb1 (100727216): LOW QUALITY PROTEIN: ribosomal protein S6 kinase beta-1 [K04688; EC 2.7.11.1]
Rela (100724366): transcription factor p65 isoform X1 [K04735]
Igf1r (100734840): insulin-like growth factor 1 receptor [K05087; EC 2.7.10.1]
Igf1 (100135551): insulin-like growth factor I precursor [K05459]
Camk4 (100723881): LOW QUALITY PROTEIN: calcium/calmodulin-dependent protein kinase type IV [K05869; EC 2.7.11.17]
Creb1 (100727326): cyclic AMP-responsive element-binding protein 1 isoform X2 [K05870]
Prkaa2 (100713170): 5'-AMP-activated protein kinase catalytic subunit alpha-2 isoform X1 [K07198; EC 2.7.11.31]
Prkaa1 (100714483): 5'-AMP-activated protein kinase catalytic subunit alpha-1 [K07198; EC 2.7.11.31]
Prkab1 (100719458): 5'-AMP-activated protein kinase, regulatory beta subunit [K07199]
Prkab2 (100728100): 5'-AMP-activated protein kinase, regulatory beta subunit [K07199]
Prkag2 (100715315): 5'-AMP-activated protein kinase, regulatory gamma subunit [K07200]
Prkag1 (100716757): 5'-AMP-activated protein kinase, regulatory gamma subunit [K07200]
Prkag3 (100724729): 5'-AMP-activated protein kinase, regulatory gamma subunit [K07200]
Foxo1 (100720649): forkhead box protein O1 [K07201]
Ppargc1a (100721512): alpha peroxisome proliferator-activated receptor gamma coactivator 1-alpha [K07202]
Mtor (100724938): serine/threonine-protein kinase mTOR [K07203; EC 2.7.11.1]
Rptor (100729707): regulatory-associated protein of mTOR [K07204]
Eif4ebp1 (100733182): eukaryotic translation initiation factor 4E-binding protein 1 [K07205]
Tsc1 (100732297): hamartin [K07206]
Tsc2 (100731690): tuberin isoform X1 [K07207]
Rheb (100734252): GTP-binding protein Rheb [K07208]
Adipoq (100735862): adiponectin [K07296]
Adipor2 (100720849): adiponectin receptor [K07297]
Adipor1 (100728727): adiponectin receptor [K07297]
Stk11 (100730854): serine/threonine-protein kinase STK11 isoform X2 [K07298; EC 2.7.11.1]
Camkk2 (100716041): calcium/calmodulin-dependent protein kinase kinase 2 isoform X1 [K07359; EC 2.7.11.17]
Kras (100716262): GTPase KRas isoform X3 [K07827]
Nras (100135584): GTPase NRas [K07828]
Adcy1 (100715672): adenylate cyclase type 1 [K08041; EC 4.6.1.1]
Adcy2 (100731999): adenylate cyclase type 2 isoform X1 [K08042; EC 4.6.1.1]
Adcy3 (100725667): adenylate cyclase type 3 [K08043; EC 4.6.1.1]
Adcy4 (100715532): adenylate cyclase type 4 [K08044; EC 4.6.1.1]
Adcy5 (100714732): adenylate cyclase type 5 isoform X1 [K08045; EC 4.6.1.1]
Adcy6 (100731224): adenylate cyclase type 6 isoform X1 [K08046; EC 4.6.1.1]
Adcy7 (100726699): adenylate cyclase type 7 [K08047; EC 4.6.1.1]
Adcy8 (100722340): adenylate cyclase type 8 isoform X1 [K08048; EC 4.6.1.1]
Adcy9 (100717226): adenylate cyclase type 9 isoform X2 [K08049; EC 4.6.1.1]
Atg13 (100718839): autophagy-related protein 13 isoform X7 [K08331]
Atg5 (100735170): autophagy protein 5 isoform X1 [K08339]
Pparg (100729138): peroxisome proliferator-activated receptor gamma isoform X1 [K08530]
Appl1 (100724445): LOW QUALITY PROTEIN: DCC-interacting protein 13-alpha [K08733]
Creb5 (100719318): cyclic AMP-responsive element-binding protein 5 [K09047]
Creb3l2 (100713963): cyclic AMP-responsive element-binding protein 3-like protein 2 [K09048]
Creb3l3 (100728649): cyclic AMP-responsive element-binding protein 3-like protein 3 isoform X5 [K09048]
Creb3l4 (100729390): cyclic AMP-responsive element-binding protein 3-like protein 4 [K09048]
Creb3 (100731200): cyclic AMP-responsive element-binding protein 3 [K09048]
Creb3l1 (100734327): cyclic AMP-responsive element-binding protein 3-like protein 1 [K09048]
Atf6b (100726957): cyclic AMP-dependent transcription factor ATF-6 beta isoform X1 [K09049]
Foxo3 (100713179): LOW QUALITY PROTEIN: forkhead box protein O3 [K09408]
Sesn1 (100713452): sestrin-1 isoform X1 [K10141]
Sesn3 (100721900): sestrin-3 [K10141]
Sirt1 (100717014): NAD-dependent protein deacetylase sirtuin-1 [K11411; EC 2.3.1.286]
Ehmt2 (100728628): histone-lysine N-methyltransferase EHMT2 isoform X2 [K11420; EC 2.1.1.355]
Ehmt1 (100735478): histone-lysine N-methyltransferase EHMT1 isoform X1 [K11420; EC 2.1.1.355]
Kl (100714519): klotho [K14756; EC 3.2.1.31]
Irs1 (100716939): insulin receptor substrate 1 [K16172]
Akt1s1 (100722328): proline-rich AKT1 substrate 1 isoform X3 [K16184]
Irs4 (100717360): insulin receptor substrate 4 [K17446]
Rb1cc1 (100717631): LOW QUALITY PROTEIN: RB1-inducible coiled-coil protein 1 [K17589]
Atg101 (100715823): autophagy-related protein 101 [K19730]
Sesn2 (100719606): sestrin-2 [K20394]
Ulk1 (100719170): serine/threonine-protein kinase ULK1 isoform X1 [K21357; EC 2.7.11.1]
